# Pentose Phosphate Pathway (SMP0509201)

Organism: Oxalobacter formigenes OXCC13
Category: Metabolite Pathway / Metabolic
Propagated by homology from SMP0000912

## Compounds and other labels in the diagram
NADP; NADPH